Phosphotransferase system (PTS) - Mycoplasmopsis bovis Hubei-1
KEGG pathway mbh02060
Organism: Mycoplasmopsis bovis Hubei-1 (Prokaryotes > Bacteria > Mycoplasmatota > Mycoplasmopsis)
Derived from the reference map by orthology, which does not show that the pathway is active here.
Class: Environmental Information Processing > Membrane transport

The phosphoenolpyruvate (PEP)-dependent phosphotransferase system (PTS) is a major mechanism used by bacteria for uptake of carbohydrates, particularly hexoses, hexitols, and disaccharides, where the source of energy is from PEP. The PTS consists of two general components, enzyme I (EI) and histidine phosphocarrier protein (HPr), and of membrane-bound sugar specific permeases (enzymes II). Each enzyme II (EII) complex consists of one or two hydrophobic integral membrane domains (domains C and D) and two hydrophilic domains (domains A and B). EII complexes may exist as distinct proteins or as a single multidomain protein. The PTS catalyzes the uptake of carbohydrates and their conversion into their respective phosphoesters during transport. There are four successive phosphoryl transfers in the PTS. Initial autophosphorylation of EI, using PEP as a substrate, is followed by transfer of the phosphoryl group from EI to HPr. EIIA catalyzes the self-phosphoryl transfer from HPr after which the phosphoryl group is transferred to histidine or cysteine residues of EIIB. The sugar is transported through the membrane-bound EIIC and is phosphorylated by the appropriate sugar-specific EIIB.

## Interactions and regulation (reference wiring, genes placed by orthology)
* ptsI activates ptsH by phosphorylation.
* ptsH activates the complex of ulaA + MMB_0682 [ulaC] + sgaB and MMB_0307 [gfrB] by phosphorylation.
* MMB_0307 [gfrB] is linked to Fructoselysine 6-phosphate/Glucoselysine-6-phosphate (relation type not given).
* The complex of ulaA + MMB_0682 [ulaC] + sgaB is linked to L-Ascorbate 6-phosphate (relation type not given).
* Fructoselysine/Glucoselysine is linked to MMB_0307 [gfrB] (relation type not given).
* Ascorbate is linked to the complex of ulaA + MMB_0682 [ulaC] + sgaB (relation type not given).

## Genes
* ptsH (MMB_0504): phosphocarrier protein HPr [K02784]
* MMB_0682: ascorbate PTS system EIIA or EIIAB component [K02821; EC 2.7.1.194]
* sgaB (MMB_0683): ascorbate PTS system EIIB component [K02822; EC 2.7.1.194]
* ulaA (MMB_0684): ascorbate PTS system EIIC component [K03475]
* ptsI (MMB_0676): phosphoenolpyruvate-protein phosphotransferase (PTS system enzyme I) [K08483; EC 2.7.3.9]
* MMB_0307: fructoselysine/glucoselysine PTS system EIIB component [K19507; EC 2.7.1.-]
